Carbohydrate metabolism > oxidative pentose phosphate pathway > oxidative phase > 6-phosphogluconolactonase
Oryza sativa ssp. indica, MapMan bin assignment (PLAZA 5.0)

Identifier: 3.9.1.2
Parent bin: Carbohydrate metabolism > oxidative pentose phosphate pathway > oxidative phase

Genes assigned to this bin (4):
OsR498G0714722100.01 OsR498G0306211200.01 OsR498G0917839400.01 OsR498G0816571500.01
